Organism: Streptomyces vietnamensis. Proteins placed by automatic annotation (unreviewed entries).

Member: coproporphyrinogen III oxidase (coproporphyrin-forming) (EC 1.3.3.15). Genes: SVTN_29205 (A0A0B5IBM0)
  coproporphyrinogen III + 3 O2 = coproporphyrin III + 3 H2O2 [RHEA:43436]
Member: coproporphyrin ferrochelatase (EC 4.99.1.9). Genes: cpfC (SVTN_28310, A0A0B5I0Q4)
  Fe-coproporphyrin III + 2 H(+) = coproporphyrin III + Fe(2+) [RHEA:49572]

Pathway: protoheme biosynthesis (porphyrin-containing compound metabolism) in Streptomyces vietnamensis.
